indole-3-acetate biosynthesis II

Organism: Zea mays CML103
Source: MaizeGDB_E2P2_CML103 E2P2 pathway table (computationally predicted pathway/genome database)
The source copy stores no step order; order and directions below are inferred from shared metabolites.

Steps:
1. L-tryptophan + 2-oxoglutarate <=> (indol-3-yl)pyruvate + L-glutamate (EC 2.6.1.27; TRYPTOPHAN-AMINOTRANSFERASE-RXN)
   enzyme: tryptophan transaminase, encoded by Zm00021ab122890, Zm00021ab123550, Zm00021ab138330, Zm00021ab286140, Zm00021ab287770, Zm00021ab342510, Zm00021ab342820
2. (indol-3-yl)pyruvate + NADPH + dioxygen + H+ => (indol-3-yl)acetate + CO2 + NADP+ + H2O (EC 1.14.13.168; RXNDQC-2)
   enzyme: indole-3-pyruvate monooxygenase, encoded by Zm00021ab005080, Zm00021ab030620, Zm00021ab031390, Zm00021ab089350, Zm00021ab097220, Zm00021ab098330, Zm00021ab119830, Zm00021ab136290, Zm00021ab155740, Zm00021ab160530, Zm00021ab170590, Zm00021ab170600, Zm00021ab170610, Zm00021ab170620, Zm00021ab310580, Zm00021ab338610, Zm00021ab368280, Zm00021ab402690, Zm00021ab417000, Zm00021ab427650
3. (E)-indol-3-ylacetaldoxime => (indole-3-yl)acetonitrile + H2O (EC 4.8.1.3; RXN-19838)
   enzyme: indoleacetaldoxime dehydratase, encoded by Zm00021ab345110
4. (indole-3-yl)acetonitrile + 2 H2O => (indol-3-yl)acetate + ammonium (EC 3.5.5.1; RXN-1404)
   enzyme: nitrilase, encoded by Zm00021ab187880, Zm00021ab251720, Zm00021ab417130
5. (indol-3-yl)acetamide + H2O => (indol-3-yl)acetate + ammonium (EC 3.5.1.4; RXNN-404)
   enzyme: amidase, encoded by Zm00021ab055100, Zm00021ab055120, Zm00021ab109940, Zm00021ab124770, Zm00021ab258870

Genes (36): Zm00021ab122890, Zm00021ab123550, Zm00021ab138330, Zm00021ab286140, Zm00021ab287770, Zm00021ab342510, Zm00021ab342820, Zm00021ab005080, Zm00021ab030620, Zm00021ab031390, Zm00021ab089350, Zm00021ab097220, Zm00021ab098330, Zm00021ab119830, Zm00021ab136290, Zm00021ab155740, Zm00021ab160530, Zm00021ab170590, Zm00021ab170600, Zm00021ab170610, Zm00021ab170620, Zm00021ab310580, Zm00021ab338610, Zm00021ab368280, Zm00021ab402690, Zm00021ab417000, Zm00021ab427650, Zm00021ab345110, Zm00021ab187880, Zm00021ab251720, Zm00021ab417130, Zm00021ab055100, Zm00021ab055120, Zm00021ab109940, Zm00021ab124770, Zm00021ab258870

Identifier: PWY-581
Synonyms: auxin biosynthesis; indole-3-acetic acid biosynthesis; IAA de novo synthesis; IAA biosynthesis II
Pathway class: Auxin Biosynthesis
Linked pathways: (1S,2R)-1-C-(indol-3-yl)glycerol 3-phosphate -> L-tryptophan biosynthesis
Evidence in the reference record: experimental
References: PMID 18394997, 18394996, 11209081, 11069706, 8234297

Summary (from the reference record of this pathway):
The phytohormone family of auxins regulates many plant biological processes including cell division, elongation, differentiation, root initiation, tropic responses, flowering, fruit ripening, and senescence [PMID 15749753]. Indole-3-acetic acid (IAA) is the most abundant natural plant auxin. Several tryptophan-dependent pathways have been proposed for the biosynthesis of IAA in plants over the years. While it is now believed that the main pathway consists of only two steps (see indole-3-acetate biosynthesis I), this diagram describes the various other proposals and observations. In addition, acumulation of IAA in Arabidopsis mutants which have tryptophan synthesis blocked at different steps suggests that IAA can be synthesized by a tryptophan independent route. Indole-3-glycerol phosphate is the branching point of the tryptophan independent route [PMID 8234297, 11069706]. IAA can be conjugated to a number of amino acids and other functional groups (see superpathway of indole-3-acetate conjugate biosynthesis). In some cases, these conjugates can be cleaved to release free IAA as well (see indole-3-acetate activation I and indole-3-acetate activation II). Some bacterial plant pathogens, such as Agrobacteria, which carry IAA biosynthesis enzymes on the Ti-plasmid, also produce IAA in a different pathway. One such pathway includes the connversion of tryptophan to indoleacetamide (IAM) and then to IAA through the activity of an IAM hydrolase (see indole-3-acetate biosynthesis III (bacteria) and indole-3-acetate biosynthesis IV (bacteria)). Although the full bacterial pathway is not present in plants, IAM and IAM hydrolase activity have been detected in Arabidopsis thaliana and a number of other plant species, including rice, wheat, and pea (see references in [PMID 17555521].
